1-deoxy-D-xylulose 5-phosphate biosynthesis in Rhizobium deserti

Class: Metabolic intermediate biosynthesis. Proteins placed by automatic annotation (unreviewed entries).

Sub-pathway: 1-deoxy-D-xylulose 5-phosphate from D-glyceraldehyde 3-phosphate and pyruvate
Step 1 of 1: 1-deoxy-D-xylulose-5-phosphate synthase (EC 2.2.1.7). Genes: dxs (E2F50_11410, A0A4R5UKM6)
  D-glyceraldehyde 3-phosphate + pyruvate + H(+) = 1-deoxy-D-xylulose 5-phosphate + CO2 [RHEA:12605]
